Organism: Corynebacterium crudilactis. Proteins placed by automatic annotation (unreviewed entries).

Sub-pathway: UMP from uracil
Step 1 of 1: uracil phosphoribosyltransferase (EC 2.4.2.9). Genes: upp (ccrud_03400, A0A172QRM7)
  UMP + diphosphate = 5-phospho-alpha-D-ribose 1-diphosphate + uracil [RHEA:13017]

Pathway: UMP biosynthesis via salvage pathway (pyrimidine metabolism) in Corynebacterium crudilactis.
